indole-3-acetate activation I

Organism: Malus domestica
Source: MdomesticaCyc enzyme list, placed on PMN pathways by enzyme name (computationally predicted pathway/genome database)

Identifier: PWY-1822
Synonyms: IAA biosynthesis from amide-conjugates; IAA biosynthesis from conjugates; IAA deconjugation; indole-3-acetic acid biosynthesis from conjugates; indole-3-acetic acid biosynthesis from amide-conjugates; IAA activation I
Pathway class: Metabolite Activation
Evidence in the reference record: experimental
References: PMID 7792599, 10072397

Summary (from the reference record of this pathway):
In addition to de novo synthesis, IAA could be released from its conjugates. In Arabidopsis, the naturally occurring IAA amide conjugates, IAA-leu and IAA-ala have been reported hydrolyzed to release free IAA.

Reactions in order:
1. indole-3-acetyl-L-leucine + H2O => (indol-3-yl)acetate + L-leucine (EC 3.5.1; RXN-2982)
   enzyme: indole-3-acetyl-L-leucine hydrolase, encoded by MD12G1032400, MD14G1032600, MD14G1032700, MD14G1032800, MD14G1032900, MD14G1033000, MD14G1033100, MD14G1033200, MD15G1226800
2. indole-3-acetyl-L-alanine + H2O => (indol-3-yl)acetate + L-alanine (EC 3.5.1; RXN-2981)
   enzyme: indole-3-acetyl-L-alanine hydrolase, encoded by MD08G1161700, MD09G1197800, MD15G1346800

Genes (12): MD12G1032400, MD14G1032600, MD14G1032700, MD14G1032800, MD14G1032900, MD14G1033000, MD14G1033100, MD14G1033200, MD15G1226800, MD08G1161700, MD09G1197800, MD15G1346800
